A KEGG organism pathway
Organism: Kwoniella pini (Eukaryotes > Fungi > Basidiomycetes > Tremellomycetes)
Genes are placed on KEGG's reference pathway by orthology. The organism may not use every step.

Interactions and regulation (reference wiring, genes placed by orthology)
- Key: -> activation, -| inhibition, => induced expression, =| repressed expression, --- binding, -+- dissociation, ..> indirect effect, -/- lost interaction, ... state change.
- I206_104600/I206_103991 --- I206_107233
- I206_107233 --- I206_100091
- the complex of I206_104600/I206_103991 + I206_107233 + I206_100091 -| the complex of I206_107785 + I206_106435 + I206_101505 + I206_105821 (phosphorylation)
- the complex of I206_104600/I206_103991 + I206_107233 + I206_100091 -> I206_101563
- I206_101563 -> I206_105526
- I206_105526 -| the complex of I206_107785 + I206_106435 + I206_101505 + I206_105821 (dephosphorylation)
- I206_107785 -> I206_106435
- I206_106435 --- I206_105821; I206_101505
- I206_101505 --- I206_105821
- I206_103401 -> 1-Phosphatidyl-D-myo-inositol (phosphorylation)
- I206_101782 --- I206_105787
- the complex of I206_105787 + I206_101782 -> I206_106879 (indirect effect)
- the complex of I206_105787 + I206_101782 -> I206_100713
- I206_100713 -> I206_106879
- I206_100612 -> I206_106879
- I206_100612 -| the complex of I206_106879 + Phosphatidylethanolamine
- I206_101558 -> I206_105787; I206_106879

Genes
- I206_104600 (30170503): (RefSeq) uncharacterized protein [K07204]
- I206_103991 (30172804): (RefSeq) uncharacterized protein [K07204]
- I206_107233 (30173591): (RefSeq) uncharacterized protein [K07203; EC 2.7.11.1]
- I206_100091 (30169606): (RefSeq) uncharacterized protein [K08266]
- I206_107785 (30174487): (RefSeq) uncharacterized protein [K08269; EC 2.7.11.1]
- I206_106435 (30175608): (RefSeq) uncharacterized protein [K08331]
- I206_105821 (30173010): (RefSeq) uncharacterized protein [K19730]
- I206_101505 (30174891): (RefSeq) uncharacterized protein [K08330]
- I206_101563 (30174836): (RefSeq) uncharacterized protein [K17606]
- I206_105526 (30171941): (RefSeq) serine/threonine-protein phosphatase PP2A catalytic subunit [K04382; EC 3.1.3.16]
- I206_105087 (30170996): (RefSeq) uncharacterized protein [K17907]
- I206_103651 (30169715): (RefSeq) uncharacterized protein [K17906]
- I206_107679 (30174383): (RefSeq) uncharacterized protein [K17908]
- I206_100221 (30169473): (RefSeq) uncharacterized protein [K08334]
- I206_103401 (30169964): (RefSeq) uncharacterized protein [K00914; EC 2.7.1.137]
- I206_100783 (30168913): (RefSeq) uncharacterized protein [K08333; EC 2.7.11.1]
- I206_105787 (30172976): (RefSeq) ubiquitin-like protein ATG12 [K08336]
- I206_101782 (30174615): (RefSeq) uncharacterized protein [K08339]
- I206_101558 (30174839): (RefSeq) E1-like protein-activating enzyme Gsa7p/Apg7p [K08337]
- I206_100713 (30168983): (RefSeq) uncharacterized protein [K08343]
- I206_106879 (30173944): (RefSeq) uncharacterized protein [K08341]
- I206_100612 (30169082): (RefSeq) uncharacterized protein [K08342; EC 3.4.22.-]

Name of this pathway: Autophagy - other - Kwoniella pini
KEGG pathway kpin04136
Class: Cellular Processes > Transport and catabolism
